Short day regulated expression of florigens

Organism: Chenopodium quinoa
Source: Plant Reactome R-CQI-8934108; GO: inflorescence development (GO:0010229)

Inferred computationally, by protein orthology, from the curated rice pathway; names of forms and residue numbers follow that pathway's proteins.

Parent pathway: Inflorescence development

Steps (the source gives no order; links and order are inferred where one step's product is used by another):

(1) Expression of Hd1 under short day photoperiod
Outputs: LOC110705731
Location: nucleoplasm
Followed by: step 3

(2) Homodimerization of HAF1
Equation: 2 Homologues of HAF1 → HAF1 homodimer
Location: nucleoplasm
Where:
  Homologues of HAF1 = any of LOC110724443, LOC110691172
  HAF1 homodimer = complex of 2 Homologues of HAF1
Followed by: step 3

(3) Binding of HAF1 to Hd1
Equation: HAF1 homodimer + LOC110705731 → Hd1:HAF1
Location: nucleoplasm
Enzyme or catalyst: HAF1 homodimer, ubiquitin protein ligase activity
Where:
  Hd1:HAF1 = complex of HAF1 homodimer, LOC110705731
Followed by: step 4

(4) Ubiquitin mediated degradation of Hd1
Equation: Hd1:HAF1 → LOC110705731 {ubiquitinylated lysine}
Location: nucleoplasm

(5) Expression of COL13
Outputs: LOC110727828
Location: nucleoplasm
Activated by: LOC110738228

Participating genes (5): LOC110691172, LOC110705731, LOC110724443, LOC110727828, LOC110738228